Methane metabolism - Chlamydophila parapsittaci
KEGG pathway cpaa00680
Organism: Chlamydophila parapsittaci (Prokaryotes > Bacteria > Chlamydiota > Chlamydia)
The steps and any description are KEGG's general ones. This genome's genes are matched to them by orthology.
Only part of this genome's gene assignments is listed here.
Class: Metabolism > Energy metabolism

Methane is metabolized principally by methanotrophs and methanogens in the global carbon cycle. Methanotrophs consume methane as the only source of carbon, while methanogens produce methane as a metabolic byproduct. Methylotrophs, which are microorganisms that can obtain energy for growth by oxidizing one-carbon compounds, such as methanol and methane, are situated between methanotrophs and methanogens. Methanogens can obtain energy for growth by converting a limited number of substrates to methane under anaerobic conditions. Three types of methanogenic pathways are known: CO2 to methane, methanol to methane, and acetate to methane. Methanogens use 2-mercaptoethanesulfonate (CoM; coenzyme M) as the terminal methyl carrier in methanogenesis and have four enzymes for CoM biosynthesis. Coenzyme B-Coenzyme M heterodisulfide reductase (Hdr), requiring for the final reaction steps of methanogenic pathway, is divided into two types: cytoplasmic HdrABC in most methanogens and membrane-bound HdrED in Methanosarcina species. In methanotrophs and methyltrophs methane is oxidized to form formaldehyde, which is at the diverging point for further oxidation to CO2 for energy source and assimilation for biosynthesis. There are three pathways that convert formaldehyde to C2 or C3 compounds: serine pathway, ribulose monophosphate pathway, and xylulose monophosphate pathway. The first two pathways are found in prokaryotes and the third is found in yeast. As a special case of methylotrophs, various amines can be used as carbon sources in trimethylamine metabolism.

## Reactions
  2-Phospho-D-glycerate <=> Phosphoenolpyruvate. 2-Phospho-D-glycerate <=> Phosphoenolpyruvate + H2O (R00658, EC 4.2.1.11). Catalysed by enolase 1/2/3: eno (FI836_02430).
  Oxaloacetate => (S)-Malate. (S)-Malate + NAD+ <=> Oxaloacetate + NADH + H+ (R00342, EC 1.1.1.37). Catalysed by malate dehydrogenase: FI836_01245.
  (2R)-3-Sulfolactate => 3-Sulfopyruvate. (2R)-3-Sulfolactate + NAD+ <=> 3-Sulfopyruvate + NADH + H+ (R07136, EC 1.1.1.37). Catalysed by malate dehydrogenase: FI836_01245.
  2-Phospho-D-glycerate <=> 3-Phospho-D-glycerate (R01518, EC 5.4.2.11). Catalysed by 2,3-bisphosphoglycerate-dependent phosphoglycerate mutase: FI836_02125.
